MapMan bin: Protein modification > phosphorylation > protein serine/threonine phosphatase superfamily
Species: Brassica oleracea
Database: MapMan bin assignment (PLAZA 5.0)
Identifier: 18.4.25
Parent bin: Protein modification > phosphorylation
Child terms with annotated genes: Protein modification > phosphorylation > protein serine/threonine phosphatase superfamily > PPP Fe-Zn-dependent phosphatase families (89); Protein modification > phosphorylation > protein serine/threonine phosphatase superfamily > PPM/PP2C Mn/Mg-dependent phosphatase families (110)

Protein modification > phosphorylation > protein serine/threonine phosphatase superfamily > PPP Fe-Zn-dependent phosphatase families (89):
BolC1t02209H, BolC1t02706H, BolC1t03408H, BolC1t04374H, BolC1t05592H, BolC1t05685H, BolC2t06100H, BolC2t06433H, BolC2t06790H, BolC2t06906H, BolC2t07375H, BolC2t08772H, BolC2t10006H, BolC2t11335H, BolC2t11798H, BolC2t11897H, BolC2t12010H, BolC3t13440H, BolC3t13524H, BolC3t13561H, BolC3t13844H, BolC3t15030H, BolC3t15473H, BolC3t15855H, BolC3t16018H,
BolC3t16441H, BolC3t16509H, BolC3t16616H, BolC3t17367H, BolC3t19375H, BolC3t19588H, BolC3t21271H, BolC3t21346H, BolC4t22004H, BolC4t22023H, BolC4t22382H, BolC4t23686H, BolC4t23933H, BolC4t24964H, BolC4t27179H, BolC4t28476H, BolC4t28491H, BolC5t29282H, BolC5t29608H, BolC5t29880H, BolC5t30312H, BolC5t30374H, BolC5t32915H, BolC5t33178H, BolC5t34474H,
BolC5t34712H, BolC5t34821H, BolC6t35381H, BolC6t35791H, BolC6t36484H, BolC6t37429H, BolC6t37709H, BolC6t39455H, BolC7t42385H, BolC7t43123H, BolC7t44001H, BolC7t44003H, BolC7t44005H, BolC7t44006H, BolC7t44035H, BolC7t44036H, BolC7t44547H, BolC7t44644H, BolC7t44760H, BolC7t45233H, BolC8t46886H, BolC8t48824H, BolC8t49449H, BolC8t49492H, BolC8t50622H,
BolC8t50986H, BolC8t51914H, BolC8t52425H, BolC8t52531H, BolC9t53468H, BolC9t53602H, BolC9t53866H, BolC9t54597H, BolC9t55137H, BolC9t55538H, BolC9t56056H, BolC9t56379H, BolC9t57998H, BolC9t58658H

Protein modification > phosphorylation > protein serine/threonine phosphatase superfamily > PPM/PP2C Mn/Mg-dependent phosphatase families (110):
- BolC1t00710H
- BolC1t01078H
- BolC1t02108H
- BolC1t02838H
- BolC1t02846H
- BolC1t04687H
- BolC1t04719H
- BolC1t05194H
- BolC1t05318H
- BolC1t05680H
- BolC1t05879H
- BolC2t06058H
- BolC2t06248H
- BolC2t06423H
- BolC2t08485H
- BolC2t09680H
- BolC2t11902H
- BolC2t12047H
- BolC3t12675H
- BolC3t14203H
- BolC3t14278H
- BolC3t14348H
- BolC3t14643H
- BolC3t15065H
- BolC3t16291H
- BolC3t16629H
- BolC3t17035H
- BolC3t17137H
- BolC3t19965H
- BolC3t20375H
- BolC3t20917H
- BolC3t20983H
- BolC3t21076H
- BolC4t21712H
- BolC4t21759H
- BolC4t22345H
- BolC4t22929H
- BolC4t23119H
- BolC4t23598H
- BolC4t23687H
- BolC4t23732H
- BolC4t24522H
- BolC4t24593H
- BolC4t25300H
- BolC4t25336H
- BolC4t25941H
- BolC4t26235H
- BolC4t27043H
- BolC4t27406H
- BolC4t27793H
- BolC4t27911H
- BolC4t28290H
- BolC5t28980H
- BolC5t29295H
- BolC5t29318H
- BolC5t29334H
- BolC5t30165H
- BolC5t30300H
- BolC5t30837H
- BolC5t32349H
- BolC5t32484H
- BolC5t33654H
- BolC5t33708H
- BolC5t33728H
- BolC5t33883H
- BolC5t34198H
- BolC5t34338H
- BolC5t34375H
- BolC5t34510H
- BolC5t35068H
- BolC6t35316H
- BolC6t35372H
- BolC6t36276H
- BolC6t39746H
- BolC6t40237H
- BolC6t40363H
- BolC7t42672H
- BolC7t44727H
- BolC7t44809H
- BolC7t45959H
- BolC7t46094H
- BolC7t46340H
- BolC7t46386H
- BolC7t46444H
- BolC7t46784H
- BolC8t46867H
- BolC8t47121H
- BolC8t47485H
- BolC8t48649H
- BolC8t48888H
- BolC8t49441H
- BolC8t49787H
- BolC8t50279H
- BolC8t50286H
- BolC8t50636H
- BolC8t51294H
- BolC8t51422H
- BolC8t51462H
- BolC8t51770H
- BolC8t52586H
- BolC9t53208H
- BolC9t53527H
- BolC9t57721H
- BolC9t57994H
- BolC9t58416H
- BolC9t59426H
- BolC9t59742H
- BolC9t60126H
- BolC9t60150H
- BolC9t60203H
